One subsystem of AGORA2 Gemella haemolysans M341, a genome-scale metabolic model of Gemella haemolysans M341, version 2.01: 5 reactions and 3 genes.
Reactions are grouped by the subsystem they have in other AGORA2 strains.

- Dimethylallyl diphosphate + Isopentenyl diphosphate → Geranyl diphosphate + Diphosphate in the cytoplasm. Dimethylallyltranstransferase (EC 2.5.1.1), no gene assigned. Rhea 22411; KEGG R01658; MetaNetX MNXR97512.
- Geranyl diphosphate + Isopentenyl diphosphate → Farnesyl diphosphate + Diphosphate in the cytoplasm. Geranyltranstransferase (EC 2.5.1.10), no gene assigned. Rhea 19364; KEGG R02003; MetaNetX MNXR99634.
- Farnesyl diphosphate + Isopentenyl diphosphate → 2-trans,6-trans,10-trans-geranylgeranyl diphosphate(3-) + Diphosphate in the cytoplasm. Farnesyltranstransferase (EC 2.5.1.29), encoded by HMPREF0428_RS05485. MetaNetX MNXR55435.
- Farnesyl diphosphate + Isopentenyl diphosphate → Diphosphate + trans,trans,cis-Geranylgeranyl diphosphate in the cytoplasm. Farnesyltranstransferase (Trans, Trans, Cis-Geranylgeranyl Diphosphate-Generating) (EC 2.5.1.-), encoded by HMPREF0428_RS02615. MetaNetX MNXR99666.
- proton + Nicotinamide adenine dinucleotide - reduced + O2 + squalene → (S)-2,3-epoxysqualene + Water + Nicotinamide adenine dinucleotide in the cytoplasm. Squalene epoxidase (nad[c]), encoded by WP_003147537.1. MetaNetX MNXR4898.

Genes: HMPREF0428_RS05485, HMPREF0428_RS02615, WP_003147537.1

Subsystem: Cholesterol metabolism